L-proline degradation into L-glutamate in Candidatus Protofrankia californiensis

Class: Amino-acid degradation. Proteins placed by automatic annotation (unreviewed entries).

Sub-pathway: L-glutamate from L-proline
Step 1 of 2: proline dehydrogenase (EC 1.5.5.2). Genes: FDG2_5918 (A0A1C3PFW7)
  L-proline + a quinone = (S)-1-pyrroline-5-carboxylate + a quinol + H(+) [RHEA:23784]
Step 2 of 2: L-glutamate gamma-semialdehyde dehydrogenase (EC 1.2.1.88). Genes: FDG2_1671 (A0A1C3NW64)
  L-glutamate 5-semialdehyde + NAD(+) + H2O = L-glutamate + NADH + 2 H(+) [RHEA:30235]
